L-lysine degradation via saccharopine pathway in Pedobacter chitinilyticus

Class: Amino-acid degradation. Proteins placed by automatic annotation (unreviewed entries).

Sub-pathway: glutaryl-CoA from L-lysine
Step 6 of 6: dihydrolipoyllysine-residue succinyltransferase (EC 2.3.1.61). Genes: odhB (DPV69_18845, A0A443YKU5)
  N(6)-[(R)-dihydrolipoyl]-L-lysyl-[protein] + succinyl-CoA = N(6)-[(R)-S(8)-succinyldihydrolipoyl]-L-lysyl-[protein] + CoA [RHEA:15213]
